# Multi-process regulation > Rop-GTPase regulatory system > ROP GTPase effector activities > GTPase effector (BDR)

Organism: Carica papaya
Source: MapMan bin assignment (PLAZA 5.0)

Genes assigned to this bin (8):
Cpa.g.c46749 Cpa.g.sc116.61 Cpa.g.sc1633.2 Cpa.g.sc19.240 Cpa.g.sc200.1 Cpa.g.sc32.95 Cpa.g.sc64.79 Cpa.g.sc85.27

Identifier: 27.4.5.3
Parent bin: Multi-process regulation > Rop-GTPase regulatory system > ROP GTPase effector activities
